One subsystem of EMBL GEMs Siansivirga zeaxanthinifaciens CC SAMT 1, a genome-scale metabolic model of Siansivirga zeaxanthinifaciens CC SAMT 1: 88 reactions and 77 genes.
The model file names no subsystems; reactions are grouped by the subsystem or pathway that their identifiers have in BiGG, VMH, KEGG or MetaCyc, so a group may be only a fragment of its pathway.

- 4-amino-4-deoxychorismate => 4-Aminobenzoate + H+ + Pyruvate in the cytosol. 4-aminobenzoate synthase (EC 4.1.3.38), encoded by WP_044639297.1.
- 4-Aminobenzoate + 6-hydroxymethyl-dihydropterin pyrophosphate => Dihydropteroate + Diphosphate in the cytosol. Dihydropteroate synthase (EC 2.5.1.15), encoded by WP_044638249.1.
- ATP + Dihydropteroate + L-Glutamate => ADP + 7,8-Dihydrofolate + H+ + Phosphate in the cytosol. Dihydrofolate synthase (EC 6.3.2.17), encoded by WP_044637193.1.
- 7,8-Dihydrofolate + H+ + NADPH <=> NADP+ + 5,6,7,8-Tetrahydrofolate in the cytosol. Dihydrofolate reductase (EC 1.5.1.3), encoded by WP_044637937.1.
- Glyceraldehyde 3-phosphate + H+ + Pyruvate => CO2 + 1-deoxy-D-xylulose 5-phosphate in the cytosol. 1-deoxy-D-xylulose 5-phosphate synthase (EC 2.2.1.7), encoded by WP_044637800.1.
- 1-deoxy-D-xylulose 5-phosphate + NAD+ + O-Phospho-4-hydroxy-L-threonine => CO2 + H+ + 2 H2O + NADH + Pyridoxine 5'-phosphate + Phosphate in the cytosol. Pyridoxine 5'-phosphate synthase, encoded by WP_044637781.1 and WP_044637900.1.
- O2 + Pyridoxine 5'-phosphate => Hydrogen peroxide + Pyridoxal 5'-phosphate in the cytosol. Pyridoxine 5'-phosphate oxidase (EC 1.4.3.5), encoded by WP_044638828.1.
- D-Alanine + Pyridoxal 5'-phosphate => Pyridoxamine 5'-phosphate + Pyruvate in the cytosol. D-alanine transaminase, encoded by WP_044638698.1.
- H2O + Pyridoxamine 5'-phosphate => Phosphate + Pyridoxamine in the cytosol. Hypothetical enyme (EC 3.1.3.74), no gene assigned.
- H2O + O2 + Pyridoxamine 5'-phosphate => Hydrogen peroxide + Ammonium + Pyridoxal 5'-phosphate in the cytosol. Pyridoxamine 5'-phosphate oxidase (EC 1.4.3.5), encoded by WP_044638828.1.
- L-Alanine + Pyridoxal 5'-phosphate => Pyridoxamine 5'-phosphate + Pyruvate in the cytosol. Alanine transaminase, encoded by WP_044638698.1.
- L-Aspartate + H+ => Beta-Alanine + CO2 in the cytosol. Aspartate 1-decarboxylase (EC 4.1.1.15), encoded by WP_034042051.1 or WP_044639607.1.
- Beta-Alanine + ATP + (R)-Pantoate => AMP + H+ + (R)-Pantothenate + Diphosphate in the cytosol. Pantothenate synthase (EC 6.3.2.1), encoded by WP_044637411.1.
- ATP + (R)-Pantothenate => D-4'-Phosphopantothenate + ADP + H+ in the cytosol. Pantothenate kinase (EC 2.7.1.33), encoded by WP_044636989.1 or WP_044638438.1.
- D-4'-Phosphopantothenate + CTP + L-Cysteine => N-((R)-4-Phosphopantothenoyl)-L-cysteine + CMP + H+ + Diphosphate in the cytosol. Phosphopantothenate-cysteine ligase (EC 6.3.2.5), encoded by WP_044639276.1.
- N-((R)-4-Phosphopantothenoyl)-L-cysteine + H+ => CO2 + Pantetheine 4'-phosphate in the cytosol. Phosphopantothenoylcysteine decarboxylase (EC 4.1.1.36), encoded by WP_044639276.1.
- ATP + H+ + Pantetheine 4'-phosphate => Dephospho-CoA + Diphosphate in the cytosol. Pantetheine-phosphate adenylyltransferase (EC 2.7.7.3), encoded by WP_044639437.1.
- ATP + Dephospho-CoA => ADP + CoA + H+ in the cytosol. Dephospho-CoA kinase (EC 2.7.1.24), encoded by WP_044639270.1.
- D-Ribulose 5-phosphate => 3,4-dihydroxy-2-butanone 4-phosphate + Formate + H+ in the cytosol. 3,4-Dihydroxy-2-butanone-4-phosphate synthase (EC 4.1.99.12), encoded by WP_044639163.1.
- 4-(1-D-Ribitylamino)-5-aminouracil + 3,4-dihydroxy-2-butanone 4-phosphate => 6,7-Dimethyl-8-(1-D-ribityl)lumazine + 2 H2O + Phosphate in the cytosol. Riboflavin synthase (EC 2.5.1.78), encoded by WP_044638422.1 or (WP_044637782.1 and WP_044638422.1).
- 2 6,7-Dimethyl-8-(1-D-ribityl)lumazine => 4-(1-D-Ribitylamino)-5-aminouracil + Riboflavin in the cytosol. Riboflavin synthase (EC 2.5.1.9), encoded by WP_044638422.1 or (WP_044637782.1 and WP_044638422.1).
- H+ + NADH + Riboflavin => NAD+ + Reduced riboflavin in the cytosol. Flavin reductase (NAD) (EC 1.5.1.41), encoded by WP_044639164.1.
- ATP + Riboflavin => ADP + FMN + H+ in the cytosol. Riboflavin kinase (EC 2.7.1.26), encoded by WP_044637698.1.
- ATP + FMN + H+ => FAD + Diphosphate in the cytosol. FMN adenylyltransferase (EC 2.7.7.2), encoded by WP_044637698.1.
- FMN + H+ + NADH => Reduced FMN + NAD+ in the cytosol. FMN reductase (EC 1.5.1.42), encoded by WP_044638928.1.
- D-Erythrose 4-phosphate + H2O + NAD+ <=> 4-Phospho-D-erythronate + 2 H+ + NADH in the cytosol. Erythrose 4-phosphate dehydrogenase (EC 1.2.1.72), encoded by WP_044638376.1 or WP_044639125.1.
- 4-Phospho-D-erythronate + NAD+ <=> H+ + NADH + 2-Oxo-3-hydroxy-4-phosphobutanoate in the cytosol. Erythronate 4-phosphate (4per) dehydrogenase (EC 1.1.1.290), encoded by WP_044637687.1.
- L-Glutamate + 2-Oxo-3-hydroxy-4-phosphobutanoate <=> 2-Oxoglutarate + O-Phospho-4-hydroxy-L-threonine in the cytosol. O-Phospho-4-hydroxy-L-threonine:2-oxoglutarate aminotransferase (EC 2.6.1.52), no gene assigned.
- 2-Oxoglutarate + H+ + Thiamine diphosphate => CO2 + Succinate semialdehyde-thiamin diphosphate anion in the cytosol. 2-oxoglutarate decarboxylase (EC 4.1.1.71), no gene assigned.
- Isochorismate + Succinate semialdehyde-thiamin diphosphate anion => 2-Succinyl-6-hydroxy-2,4-cyclohexadiene-1-carboxylate + Pyruvate + Thiamine diphosphate in the cytosol. 2-succinyl-6-hydroxy-2,4-cyclohexadiene 1-carboxylate synthase, encoded by WP_044639087.1.
- 2-Succinyl-6-hydroxy-2,4-cyclohexadiene-1-carboxylate => H2O + O-Succinylbenzoate in the cytosol. O-succinylbenzoate-CoA synthase (EC 4.2.1.113), encoded by WP_044638856.1.
- ATP + CoA + O-Succinylbenzoate => AMP + Diphosphate + O-Succinylbenzoyl-CoA in the cytosol. O-succinylbenzoate-CoA ligase (EC 6.2.1.26), encoded by WP_044638858.1.
- O-Succinylbenzoyl-CoA => CoA + 1,4-Dihydroxy-2-naphthoate in the cytosol. Naphthoate synthase (EC 4.1.3.36), encoded by WP_044638853.1.
- 1,4-Dihydroxy-2-naphthoate + All-trans-Octaprenyl diphosphate => 2-Demethylmenaquinone 8 + CO2 + H+ + Diphosphate in the cytosol. 1,4-dihydroxy-2-naphthoate octaprenyltransferase, encoded by WP_044638854.1.
- 2-Demethylmenaquinone 8 + S-Adenosyl-L-methionine => S-Adenosyl-L-homocysteine + H+ + Menaquinone 8 in the cytosol. S-adenosylmethione:2-demethylmenaquinone methyltransferase, encoded by WP_044638350.1.
- L-Aspartate + Menaquinone 8 => H+ + Iminoaspartate + Menaquinol 8 in the cytosol. L-aspartate oxidase, no gene assigned.
- Dihydroxyacetone phosphate + Iminoaspartate => 2 H2O + Phosphate + Quinolinate in the cytosol. Quinolinate synthase (EC 2.5.1.72), encoded by WP_052647549.1.
- 2 H+ + 5-Phospho-alpha-D-ribose 1-diphosphate + Quinolinate => CO2 + Nicotinate D-ribonucleotide + Diphosphate in the cytosol. Nicotinate-nucleotide diphosphorylase (carboxylating) (EC 2.4.2.19), encoded by WP_044638586.1.
- 1,4-Dihydroxy-2-naphthoate + H+ + All-trans-Octaprenyl diphosphate => 2-Demethylmenaquinol 8 + CO2 + Diphosphate in the cytosol. 1,4-dihydroxy-2-naphthoate octaprenyltransferase (EC 2.5.1.74), encoded by WP_044638854.1.
- 2-Demethylmenaquinol 8 + S-Adenosyl-L-methionine => S-Adenosyl-L-homocysteine + H+ + Menaquinol 8 in the cytosol. S-adenosylmethione:2-demthylmenaquinole methyltransferase (menaquinone 8) (EC 2.1.1.163), encoded by WP_044637211.1 or WP_044638326.1 or WP_044638350.1.
- H2O + O-Phospho-4-hydroxy-L-threonine => 4-Hydroxy-L-threonine + Phosphate in the cytosol. 4-Hydroxy-L-threonine synthase (EC 4.2.3.1), encoded by WP_044638908.1.
- 4-Hydroxy-L-threonine + ATP => ADP + H+ + O-Phospho-4-hydroxy-L-threonine in the cytosol. 4-Hydroxy-L-threonine kinase (EC 2.7.1), encoded by WP_044638909.1.
- ATP + GDP => AMP + H+ + Guanosine 3',5'-bis(diphosphate) in the cytosol. GDP diphosphokinase (EC 2.7.6.5), encoded by WP_044638582.1.
- H2O + Guanosine 3',5'-bis(diphosphate) => GDP + Diphosphate in the cytosol. Guanosine-3',5'-bis(diphosphate) 3'-diphosphatase (EC 3.1.7.2), encoded by WP_044638573.1.
- Oxidized glutathione + H+ + NADPH <=> 2 Reduced glutathione + NADP+ in the cytosol. Glutathione oxidoreductase (EC 1.8.1.7), no gene assigned.
- GTP + H2O => 2-Amino-4-hydroxy-6-(erythro-1,2,3-trihydroxypropyl)dihydropteridine triphosphate + Formate + H+ in the cytosol. GTP cyclohydrolase I (EC 3.5.4.16), encoded by WP_044638615.1 or WP_044638724.1.
- 2-Amino-4-hydroxy-6-(erythro-1,2,3-trihydroxypropyl)dihydropteridine triphosphate + H2O => Dihydroneopterin monophosphate + H+ + Diphosphate in the cytosol. Dihydroneopterin triphosphate pyrophosphatase (EC 3.6.1.67), encoded by WP_044638169.1 or WP_044638536.1.
- Dihydroneopterin monophosphate + H2O => Dihydroneopterin + Phosphate in the cytosol. Dihydroneopterin monophosphate dephosphorylase (EC 3.6.1.-), encoded by WP_044638169.1 or WP_044638536.1.
- Dihydroneopterin <=> 6-hydroxymethyl dihydropterin + Glycolaldehyde in the cytosol. Dihydroneopterin aldolase reversible (EC 4.1.2.25), encoded by WP_044637259.1 or WP_044637603.1.
- 6-hydroxymethyl dihydropterin + ATP => 6-hydroxymethyl-dihydropterin pyrophosphate + AMP + H+ in the cytosol. 6-hydroxymethyl-dihydropterin pyrophosphokinase (EC 2.7.6.3), no gene assigned.
- GTP + 3 H2O => 2,5-Diamino-6-(ribosylamino)-4-(3H)-pyrimidinone 5'-phosphate + Formate + 2 H+ + Diphosphate in the cytosol. GTP cyclohydrolase II (25drapp) (EC 3.5.4.25), encoded by WP_044639163.1.
- 2,5-Diamino-6-(ribosylamino)-4-(3H)-pyrimidinone 5'-phosphate + H+ + H2O => 5-Amino-6-(5'-phosphoribosylamino)uracil + Ammonium in the cytosol. Diaminohydroxyphosphoribosylaminopryrimidine deaminase (25drapp) (EC 3.5.4.26), encoded by WP_044639288.1.
- 5-Amino-6-(5'-phosphoribosylamino)uracil + H+ + NADPH => 5-Amino-6-(5'-phosphoribitylamino)uracil + NADP+ in the cytosol. 5-amino-6-(5-phosphoribosylamino)uracil reductase (EC 1.1.1.193), encoded by WP_044639288.1.
- 5-Amino-6-(5'-phosphoribitylamino)uracil + H2O => 4-(1-D-Ribitylamino)-5-aminouracil + Phosphate in the cytosol. Pyrimidine phosphatase (EC 3.1.3.-), no gene assigned.
- ATP + GTP => AMP + Guanosine 3'-diphosphate 5'-triphosphate + H+ in the cytosol. GTP diphosphokinase (EC 2.7.6.5), encoded by WP_044638582.1.
- Guanosine 3'-diphosphate 5'-triphosphate + H2O => GTP + Diphosphate in the cytosol. Guanosine 3'-diphosphate 5'-triphosphate 3'-diphosphatase (EC 3.1.7.2), encoded by WP_044638573.1.
- Chorismate <=> Isochorismate in the cytosol. Isochorismate synthase (EC 5.4.4.2), encoded by WP_044639088.1.
- Isopentenyl diphosphate <=> Dimethylallyl diphosphate in the cytosol. Isopentenyl-diphosphate D-isomerase (EC 5.3.3.2), encoded by WP_044638115.1 or WP_044638667.1.
- Dimethylallyl diphosphate + Isopentenyl diphosphate => Geranyl diphosphate + Diphosphate in the cytosol. Dimethylallyltranstransferase (EC 2.5.1.1), encoded by WP_044637812.1 or WP_044638009.1.
- Geranyl diphosphate + Isopentenyl diphosphate => Farnesyl diphosphate + Diphosphate in the cytosol. Geranyltranstransferase (EC 2.5.1.10), encoded by WP_044637812.1 or WP_044638009.1 or WP_044639326.1.
- Farnesyl diphosphate + H2O + Protoheme => Heme O + Diphosphate in the cytosol. Heme O synthase (EC 2.5.1.-), encoded by WP_084708778.1.
- Farnesyl diphosphate + 5 Isopentenyl diphosphate => All-trans-Octaprenyl diphosphate + 5 Diphosphate in the cytosol. Octaprenyl pyrophosphate synthase (EC 2.5.1.90), encoded by WP_044638009.1.
- Farnesyl diphosphate + 8 Isopentenyl diphosphate => 8 Diphosphate + Undecaprenyl diphosphate in the cytosol. Undecaprenyl diphosphate synthase (EC 2.5.1, 2.5.1.31, 2.5.1.), encoded by WP_044637896.1.
- 3-Methyl-2-oxobutanoate + H2O + 5,10-Methylenetetrahydrofolate => 2-Dehydropantoate + 5,6,7,8-Tetrahydrofolate in the cytosol. 3-methyl-2-oxobutanoate hydroxymethyltransferase (EC 2.1.2.11), encoded by WP_044639097.1.
- 2-Dehydropantoate + H+ + NADPH => NADP+ + (R)-Pantoate in the cytosol. 2-dehydropantoate 2-reductase (EC 1.1.1.169), encoded by WP_044637959.1.
- H2O + NAD+ => AMP + 2 H+ + NMN in the cytosol. NAD diphosphatase (EC 3.6.1.9), encoded by WP_044639284.1.
- ATP + H+ + NMN => NAD+ + Diphosphate in the cytosol. Nicotinamide-nucleotide adenylyltransferase (EC 2.7.7.18), encoded by WP_044637343.1 or WP_044637721.1.
- ATP + NAD+ => ADP + H+ + NADP+ in the cytosol. NAD kinase (EC 2.7.1.23), encoded by WP_044637898.1.
- ATP + Deamino-NAD+ + Ammonium => AMP + H+ + NAD+ + Diphosphate in the cytosol. NAD synthase (nh3) (EC 6.3.1.5), encoded by WP_044638018.1.
- H2O + Nicotinamide => Nicotinate + Ammonium in the cytosol. Nicotinamidase (EC 3.5.1.19), no gene assigned.
- ATP + Pyridoxal => ADP + H+ + Pyridoxal 5'-phosphate in the cytosol. Pyridoxal kinase (EC 2.7.1.35), no gene assigned.
- ATP + Thiamin => ADP + H+ + Thiamin monophosphate in the cytosol. Thiamine kinase (EC 2.7.1.89), no gene assigned.
- ATP + Thiamin monophosphate => ADP + Thiamine diphosphate in the cytosol. Thiamine-phosphate kinase (EC 2.7.4.16), encoded by WP_044637377.1.
- 5'-Deoxyadenosine + H2O => 5'-deoxyribose + Adenine in the cytosol. 5'-deoxyadenosine nuclosidase, no gene assigned.
- Coproporphyrinogen III + 2 H+ + O2 => 2 CO2 + 2 H2O + Protoporphyrinogen IX in the cytosol. Coproporphyrinogen oxidase (O2 required) (EC 1.3.3.3), encoded by WP_044637277.1 or WP_044637506.1.
- 1.5 O2 + Protoporphyrinogen IX => 3 H2O + Protoporphyrin in the cytosol. Protoporphyrinogen oxidase (aerobic) (EC 1.3.3.4), encoded by WP_044637493.1 or WP_044639285.1.
- Fe2+ + Protoporphyrin => 2 H+ + Protoheme in the cytosol. Ferrochelatase (EC 4.99.1.1), encoded by WP_044637495.1.
- 2 S-Adenosyl-L-methionine + Coproporphyrinogen III => 2 CO2 + 2 5'-Deoxyadenosine + 2 L-Methionine + Protoporphyrinogen IX in the cytosol. Oxygen Independent coproporphyrinogen-III oxidase (EC 1.3.99.22), encoded by WP_044638157.1.
- L-Glutamate 1-semialdehyde <=> 5-Amino-4-oxopentanoate in the cytosol. Glutamate-1-semialdehyde aminotransferase (EC 5.4.3.8), encoded by WP_044637008.1.
- 2 5-Amino-4-oxopentanoate => H+ + 2 H2O + Porphobilinogen in the cytosol. Porphobilinogen synthase (EC 4.2.1.24), encoded by WP_044637508.1.
- H2O + 4 Porphobilinogen => Hydroxymethylbilane + 4 Ammonium in the cytosol. Hydroxymethylbilane synthase (EC 4.3.1.8), encoded by WP_044637500.1.
- Hydroxymethylbilane => H2O + Uroporphyrinogen III in the cytosol. Uroporphyrinogen-III synthase (EC 4.2.1.75), encoded by WP_044637983.1.
- 2 S-Adenosyl-L-methionine + Uroporphyrinogen III => 2 S-Adenosyl-L-homocysteine + Dihydrosirohydrochlorin + H+ in the cytosol. Uroporphyrinogen methyltransferase (EC 2.1.1.107), encoded by WP_044637983.1 or WP_044637984.1.
- Dihydrosirohydrochlorin + NAD+ => H+ + NADH + Sirohydrochlorin in the cytosol. Sirohydrochlorin dehydrogenase (NAD) (EC 1.3.1.76), encoded by WP_044637983.1 or WP_044637984.1.
- Fe2+ + Sirohydrochlorin => 3 H+ + Siroheme in the cytosol. Sirohydrochlorin ferrochelatase (EC 4.99.1.4), encoded by WP_044637983.1 or WP_044637984.1.
- 4 H+ + Uroporphyrinogen III => 4 CO2 + Coproporphyrinogen III in the cytosol. Uroporphyrinogen decarboxylase (uroporphyrinogen III) (EC 4.1.1.37), encoded by WP_044637503.1.
- L-Glutamyl-tRNA(Glu) + H+ + NADPH => L-Glutamate 1-semialdehyde + NADP+ + TRNA (Glu) in the cytosol. Glutamyl-tRNA reductase (EC 1.2.1.70), encoded by WP_044637499.1.
- ATP + L-Glutamate + TRNA (Glu) => AMP + L-Glutamyl-tRNA(Glu) + Diphosphate in the cytosol. Glutamyl-tRNA synthetase (EC 6.1.1.24), encoded by WP_044637593.1.

Genes: WP_044638909.1, WP_044638908.1, WP_044639297.1, WP_044638698.1, WP_044637211.1, WP_044638326.1, WP_044638350.1, WP_044639288.1, WP_034042051.1, WP_044639607.1, WP_044637277.1, WP_044637506.1, WP_044638157.1, WP_044639163.1, WP_044637937.1, WP_044637193.1, WP_044638854.1, WP_044637259.1, WP_044637603.1, WP_044638249.1, WP_044637812.1, WP_044638009.1, WP_044638169.1, WP_044638536.1, WP_044639270.1, WP_044637959.1, WP_044637800.1, WP_044638376.1, WP_044639125.1, WP_044637495.1, WP_044639164.1, WP_044637698.1, WP_044638928.1, WP_044637008.1, WP_044638582.1, WP_044638573.1, WP_044637499.1, WP_044637593.1, WP_044639326.1, WP_044638615.1, WP_044638724.1, WP_084708778.1, WP_044637500.1, WP_044639088.1, WP_044638115.1, WP_044638667.1, WP_044639097.1, WP_044639284.1, WP_044637898.1, WP_044638018.1, WP_044637343.1, WP_044637721.1, WP_044638586.1, WP_044638853.1, WP_044637411.1, WP_044638828.1, WP_044637781.1, WP_044637900.1, WP_044637687.1, WP_044636989.1, WP_044638438.1, WP_044637508.1, WP_044639276.1, WP_044637493.1, WP_044639285.1, WP_044639437.1, WP_052647549.1, WP_044638422.1, WP_044637782.1, WP_044639087.1, WP_044637983.1, WP_044637984.1, WP_044638858.1, WP_044638856.1, WP_044637377.1, WP_044637896.1, WP_044637503.1

Subsystem: Cofactor and Prosthetic Group Biosynthesis